Arginine and proline metabolism in Desulfospira joergensenii DSM 10085
Subsystem of EMBL GEMs Desulfospira joergensenii DSM 10085, a genome-scale metabolic model of Desulfospira joergensenii DSM 10085. It holds 33 reactions and 37 genes.
The model file names no subsystems; reactions are grouped by the subsystem or pathway that their identifiers have in BiGG, VMH, KEGG or MetaCyc, so a group may be only a fragment of its pathway.

reaction | equation | compartment | EC | gene rule | PMID
ADMDC: Adenosylmethionine decarboxylase | S-Adenosyl-L-methionine + H+ → S-Adenosylmethioninamine + CO2 | cytosol | 4.1.1.50 | - | -
SPMS: Spermidine synthase | S-Adenosylmethioninamine + Putrescine → 5-Methylthioadenosine + H+ + Spermidine | cytosol | 2.5.1.16 | WP_022665010.1 or WP_027362726.1 | -
MTAN: Methylthioadenosine nucleosidase | 5-Methylthioadenosine + H2O → 5-Methylthio-D-ribose + Adenine | cytosol | 3.2.2.9 | WP_022666840.1 | -
MTAP: 5  methylthioadenosine phosphorylase | 5-Methylthioadenosine + Phosphate → Adenine + 5-Methylthio-5-deoxy-D-ribose 1-phosphate | cytosol | 2.4.2.28 | WP_022663860.1 | -
MTRI: 5-methylthioribose-1-phosphate isomerase | 5-Methylthio-5-deoxy-D-ribose 1-phosphate ⇌ 5-Methylthio-5-deoxy-D-ribulose 1-phosphate | cytosol | 5.3.1.23 | WP_022666346.1 | -
MDRPD: 5-Methylthio-5-deoxy-D-ribulose 1-phosphate dehydratase | 5-Methylthio-5-deoxy-D-ribulose 1-phosphate → H2O + 2,3-diketo-5-methylthio-1-phosphopentane | cytosol | 4.2.1.109 | - | -
DKMPPD3: 2,3-diketo-5-methylthio-1-phosphopentane degradation reaction | 3 H2O + 2 Nicotinamide adenine dinucleotide + 2,3-diketo-5-methylthio-1-phosphopentane → Formate + 4 H+ + 2 Nicotinamide adenine dinucleotide - reduced + Phosphate + 2-keto-4-methylthiobutyrate | cytosol | - | - | -
UNK3: 2-keto-4-methylthiobutyrate transamination | L-Glutamate + 2-keto-4-methylthiobutyrate → 2-Oxoglutarate + L-Methionine | cytosol | 2.6.1.5, 2.6.1.57 | WP_022665604.1 | -
ABTA: 4-aminobutyrate transaminase | 4-Aminobutanoate + 2-Oxoglutarate → L-Glutamate + Succinic semialdehyde | cytosol | 2.6.1.19 | WP_022667777.1 or WP_027362330.1 or WP_027362777.1 or WP_033398666.1 | -
ACGS: N-acetylglutamate synthase | Acetyl-CoA + L-Glutamate → N-Acetyl-L-glutamate + Coenzyme A + H+ | cytosol | 2.3.1.1 | WP_022663785.1 or WP_022664628.1 | -
ACGK: Acetylglutamate kinase | N-Acetyl-L-glutamate + ATP → N-Acetyl-L-glutamyl 5-phosphate + ADP | cytosol | 2.7.2.8 | WP_022668532.1 | -
AGPR: N-acetyl-g-glutamyl-phosphate reductase | N-Acetyl-L-glutamate 5-semialdehyde + Nicotinamide adenine dinucleotide phosphate + Phosphate ⇌ N-Acetyl-L-glutamyl 5-phosphate + H+ + Nicotinamide adenine dinucleotide phosphate - reduced | cytosol | 1.2.1.38 | WP_022665117.1 | -
ACOTA: Acetylornithine transaminase | N2-Acetyl-L-ornithine + 2-Oxoglutarate ⇌ N-Acetyl-L-glutamate 5-semialdehyde + L-Glutamate | cytosol | 2.6.1.11 | WP_022666448.1 or WP_022666961.1 or WP_022667777.1 or WP_022668533.1 | -
GLU5K: Glutamate 5-kinase | ATP + L-Glutamate → ADP + L-Glutamate 5-phosphate | cytosol | 2.7.2.11 | WP_022668155.1 | -
G5SD: Glutamate-5-semialdehyde dehydrogenase | L-Glutamate 5-phosphate + H+ + Nicotinamide adenine dinucleotide phosphate - reduced → L-Glutamate 5-semialdehyde + Nicotinamide adenine dinucleotide phosphate + Phosphate | cytosol | 1.2.1.41 | WP_022668154.1 | -
G5SADs: L-glutamate 5-semialdehyde dehydratase (spontaneous) | L-Glutamate 5-semialdehyde → 1-Pyrroline-5-carboxylate + H+ + H2O | cytosol | - | none (spontaneous) | -
P5CD: 1-pyrroline-5-carboxylate dehydrogenase | 1-Pyrroline-5-carboxylate + 2 H2O + Nicotinamide adenine dinucleotide → L-Glutamate + H+ + Nicotinamide adenine dinucleotide - reduced | cytosol | 1.5.1.12 | WP_022665877.1 | -
P5CRx: Pyrroline-5-carboxylate reductase(nadh) | 1-Pyrroline-5-carboxylate + 2 H+ + Nicotinamide adenine dinucleotide - reduced → Nicotinamide adenine dinucleotide + L-Proline | cytosol | 1.5.99.8 | WP_022666765.1 | -
G5SD2: Glutamate 5 semialdehyde dehydrogenase | L-Glutamate 5-phosphate + H+ + Nicotinamide adenine dinucleotide - reduced → L-Glutamate 5-semialdehyde + Nicotinamide adenine dinucleotide + Phosphate | cytosol | 1.2.1.41 | WP_022668154.1 | -
GHBDHx: Gamma-hydroxybutyrate dehydrogenase (NADH) | H+ + Nicotinamide adenine dinucleotide - reduced + Succinic semialdehyde ⇌ Gamma-hydroxybutyrate + Nicotinamide adenine dinucleotide | cytosol | 1.1.1.61 | - | -
SSALx: Succinate-semialdehyde dehydrogenase (NAD) | H2O + Nicotinamide adenine dinucleotide + Succinic semialdehyde → 2 H+ + Nicotinamide adenine dinucleotide - reduced + Succinate | cytosol | 1.2.1.24 | WP_022666206.1 | -
SSALy: Succinate-semialdehyde dehydrogenase (NADP) | H2O + Nicotinamide adenine dinucleotide phosphate + Succinic semialdehyde → 2 H+ + Nicotinamide adenine dinucleotide phosphate - reduced + Succinate | cytosol | 1.2.1.79 | WP_022664358.1 or WP_022666206.1 | -
ORNTA: Ornithine transaminase | 2-Oxoglutarate + Ornithine → L-Glutamate + L-Glutamate 5-semialdehyde | cytosol | 2.6.1.13 | WP_022667777.1 or WP_027362844.1 | -
PTRCTA: Putrescine Transaminase | 2-Oxoglutarate + Putrescine → 4-Aminobutanal + L-Glutamate | cytosol | 2.6.1.82 | WP_033398666.1 | -
ABUTD: Aminobutyraldehyde dehydrogenase | 4-Aminobutanal + H2O + Nicotinamide adenine dinucleotide → 4-Aminobutanoate + 2 H+ + Nicotinamide adenine dinucleotide - reduced | cytosol | 1.2.1.3 | WP_022669014.1 | -
AMPTASEPG: Aminopeptidase (pro-gly) | H2O + L-Prolinylglycine → Glycine + L-Proline | cytosol | - | WP_022665755.1 or WP_022668886.1 | -
CBPS: Carbamoyl-phosphate synthase (glutamine-hydrolysing) | 2 ATP + L-Glutamine + H2O + Bicarbonate → 2 ADP + Carbamoyl phosphate + L-Glutamate + 2 H+ + Phosphate | cytosol | 6.3.5.5 | WP_022665839.1 or (WP_022665838.1 and WP_022665839.1) | -
OCBT: Ornithine carbamoyltransferase | Carbamoyl phosphate + Ornithine ⇌ L-Citrulline + H+ + Phosphate | cytosol | 2.1.3.3 | WP_022668534.1 | -
ARGSS: Argininosuccinate synthase | L-Aspartate + ATP + L-Citrulline → AMP + N(omega)-(L-Arginino)succinate + H+ + Diphosphate | cytosol | 6.3.4.5 | WP_022667163.1 | -
ARGSL: Argininosuccinate lyase | N(omega)-(L-Arginino)succinate ⇌ L-Arginine + Fumarate | cytosol | 4.3.2.1 | WP_022668535.1 | -
ARGDC: Arginine decarboxylase | L-Arginine + H+ → Agmatine + CO2 | cytosol | 4.1.1.19 | WP_022669400.1 | -
AGMT: Agmatinase | Agmatine + H2O → Putrescine + Urea | cytosol | 3.5.3.11 | WP_022666602.1 or WP_022669397.1 | -
ORNCD: Ornithine cyclodeaminase | Ornithine → Ammonium + L-Proline | cytosol | 4.3.1.12 | WP_022663746.1 or WP_022665171.1 | -

Genes: WP_022667777.1, WP_027362330.1, WP_027362777.1, WP_033398666.1, WP_022669014.1, WP_022668532.1, WP_022663785.1, WP_022664628.1, WP_022666448.1, WP_022666961.1, WP_022668533.1, WP_022666602.1, WP_022669397.1, WP_022665117.1, WP_022665755.1, WP_022668886.1, WP_022669400.1, WP_022668535.1, WP_022667163.1, WP_022665839.1, WP_022665838.1, WP_022668154.1, WP_022668155.1, WP_022666840.1, WP_022663860.1, WP_022666346.1, WP_022668534.1, WP_022663746.1, WP_022665171.1, WP_027362844.1, WP_022665877.1, WP_022666765.1, WP_022665010.1, WP_027362726.1, WP_022666206.1, WP_022664358.1, WP_022665604.1